Fatty Acid Metabolism in Lachnoclostridium phytofermentans ISDg
Subsystem of EMBL GEMs Lachnoclostridium phytofermentans ISDg, a genome-scale metabolic model of Lachnoclostridium phytofermentans ISDg. It holds 3 reactions.
The model file names no subsystems; reactions are grouped by the subsystem or pathway that their identifiers have in BiGG, VMH, KEGG or MetaCyc, so a group may be only a fragment of its pathway.

1. FAO11
   ATP + 8 CoA + 6 FAD + 7 H2O + Hexadecenoate (n-C16:1) + 7 NAD+ => 8 Acetyl-CoA + AMP + 6 FADH2 + 7 H+ + 7 NADH + Diphosphate  (cytosol)

2. Fatty acid synthase  n C80   lumped reaction (FAS80_L), EC 2.3.1.85
   Acetyl-CoA + 8 H+ + 3 Malonyl-CoA + 6 NADPH => 3 CO2 + 4 CoA + 2 H2O + 6 NADP+ + Octanoate (n-C8:0)  (cytosol)

3. Fatty acid oxidation (octadecanoate) (FAO3)
   ATP + 9 CoA + 8 FAD + 8 H2O + 8 NAD+ + Octadecanoate (n-C18:0) => 9 Acetyl-CoA + AMP + 8 FADH2 + 8 H+ + 8 NADH + Diphosphate  (cytosol)